A KEGG organism pathway
Organism: Cryptotermes secundus (drywood termite) (Eukaryotes > Animals > Insects > other Insecta)
Genes are placed on KEGG's reference pathway by orthology. The organism may not use every step.

Reaction sequence 1:
1. D-Mannose => D-Mannose 6-phosphate. ATP + D-Mannose <=> ADP + D-Mannose 6-phosphate (R01326, EC 2.7.1.1). Catalysed by hexokinase: 111864979, Hex-A (111875692).
2. D-Mannose 6-phosphate <=> D-Mannose 1-phosphate (R01818, EC 5.4.2.8). Catalysed by phosphomannomutase: Pmm2 (111862268).
3. D-Mannose 1-phosphate => GDP-mannose. GTP + D-Mannose 1-phosphate <=> Diphosphate + GDP-mannose (R00885, EC 2.7.7.13). Catalysed by mannose-1-phosphate guanylyltransferase: Gmppa (111863518), Gmppb (111864210).

Reaction sequence 2:
1. GDP-mannose => GDP-4-dehydro-6-deoxy-D-mannose. GDP-mannose <=> GDP-4-dehydro-6-deoxy-D-mannose + H2O (R00888, EC 4.2.1.47). Catalysed by GDPmannose 4,6-dehydratase: Gmd (111865397).
2. GDP-4-dehydro-6-deoxy-D-mannose => GDP-L-fucose. GDP-L-fucose + NADP+ <=> GDP-4-dehydro-6-deoxy-D-mannose + NADPH + H+ (R05692, EC 1.1.1.271). Catalysed by GDP-L-fucose synthase: Gmer (111870332).

Further reactions:
D-Fructose 6-phosphate <=> D-Mannose 6-phosphate. D-Mannose 6-phosphate <=> D-Fructose 6-phosphate (R00772, EC 5.3.1.8). Catalysed by mannose-6-phosphate isomerase: Mpi (111867411).
D-Fructose => D-Fructose 6-phosphate. ATP + D-Fructose <=> ADP + D-Fructose 6-phosphate (R00760, EC 2.7.1.1). Catalysed by hexokinase: 111864979, Hex-A.
D-Fructose 6-phosphate => D-Fructose 1,6-bisphosphate. ATP + D-Fructose 6-phosphate <=> ADP + D-Fructose 1,6-bisphosphate (R00756, EC 2.7.1.11). Catalysed by 6-phosphofructokinase 1: Pfk (111866659).
D-Fructose 1,6-bisphosphate => D-Fructose 6-phosphate. D-Fructose 1,6-bisphosphate + H2O <=> D-Fructose 6-phosphate + Orthophosphate (R00762, EC 3.1.3.11). Catalysed by fructose-1,6-bisphosphatase I: fbp (111865578), 117283079.
D-Fructose 1,6-bisphosphate <=> D-Glyceraldehyde 3-phosphate. D-Fructose 1,6-bisphosphate <=> Glycerone phosphate + D-Glyceraldehyde 3-phosphate (R01068, EC 4.1.2.13). Catalysed by fructose-bisphosphate aldolase, class I: Ald1 (111869413).
D-Glyceraldehyde 3-phosphate <=> Glycerone phosphate (R01015, EC 5.3.1.1). Catalysed by triosephosphate isomerase (TIM): Tpi (111866942).
beta-D-Fructose 2,6-bisphosphate => D-Fructose 6-phosphate. beta-D-Fructose 2,6-bisphosphate + H2O <=> D-Fructose 6-phosphate + Orthophosphate (R00763, EC 3.1.3.46). Catalysed by 6-phosphofructo-2-kinase / fructose-2,6-biphosphatase 3: 111872027; 6-phosphofructo-2-kinase / fructose-2,6-biphosphatase 2: Pfrx (111861926).
D-Fructose => D-Fructose 1-phosphate. ATP + D-Fructose <=> ADP + D-Fructose 1-phosphate (R00866, EC 2.7.1.3). Catalysed by ketohexokinase: 111870634.
D-Fructose 1-phosphate <=> Glycerone phosphate + D-Glyceraldehyde (R02568, EC 4.1.2.13). Catalysed by fructose-bisphosphate aldolase, class I: Ald1.
beta-D-Fructose 2,6-bisphosphate => beta-D-Fructose 6-phosphate. beta-D-Fructose 2,6-bisphosphate + H2O <=> beta-D-Fructose 6-phosphate + Orthophosphate (R02731, EC 3.1.3.46). Catalysed by 6-phosphofructo-2-kinase / fructose-2,6-biphosphatase 3: 111872027.
D-Sorbitol <=> D-Fructose. D-Sorbitol + NAD+ <=> D-Fructose + NADH + H+ (R00875, EC 1.1.1.14). Catalysed by L-iditol 2-dehydrogenase: 111863052.
D-Sorbitol <=> alpha-D-Glucose. D-Sorbitol + NADP+ <=> alpha-D-Glucose + NADPH + H+ (R01787, EC 1.1.1.21). Catalysed by aldehyde reductase: 111866836, 111866841, 111869420, 111869421, 111869422, 111869434, 111869436.
L-Fuconate => 2-Dehydro-3-deoxy-L-fuconate. L-Fuconate <=> 2-Dehydro-3-deoxy-L-fuconate + H2O (R03688, EC 4.2.1.68). Catalysed by L-fuconate dehydratase: 111862407.
alpha-L-Fucopyranose <=> beta-L-Fucopyranose (R10764, EC 5.1.3.29). Catalysed by L-fucose mutarotase: 111874978.

Name of this pathway: Fructose and mannose metabolism - Cryptotermes secundus (drywood termite)
KEGG pathway csec00051
Class: Metabolism > Carbohydrate metabolism

Modules complete in this genome:
GDP-L-Fuc biosynthesis, GDP-Man => GDP-L-Fuc (M01016)
GDP-Man biosynthesis, Man => GDP-Man (M01015)
GDP-Man biosynthesis, Fru-6P => GDP-Man (M01000)
